A KEGG organism pathway
Organism: Micromonospora robiginosa (Prokaryotes > Bacteria > Actinomycetota > Micromonospora)
Projected from a reference pathway through KEGG orthologs, so not all of it need apply to this organism.

[Interactions and regulation (reference wiring, genes placed by orthology)]
- Orthophosphate is linked to H1D33_04275 [senX3] (relation type not given).
- H1D33_04275 [senX3] activates H1D33_04270 [regX3] by phosphorylation.
- H1D33_04270 [regX3] induces expression of pstS and H1D33_04275 [senX3].
- Potassium cation activates H1D33_09730 [kdpD].
- H1D33_09730 [kdpD] activates H1D33_09735 [kdpE] by phosphorylation.
- H1D33_09735 [kdpE] induces expression of kdpA, kdpB and H1D33_09725 [kdpC].
- H1D33_18315 [desK]/H1D33_22775 [desK]/H1D33_29320 [desK] activates H1D33_18320 [desR] group (H1D33_18320 [desR], H1D33_20110 [desR], H1D33_20115 [desR], H1D33_22770 [desR], H1D33_29315 [desR]) by phosphorylation.
- CO is linked to H1D33_15360 [devS] (relation type not given).
- H1D33_15360 [devS] activates H1D33_15355 [devR] by phosphorylation.
- Nitric oxide is linked to H1D33_15360 [devS] (relation type not given).
- mtrB/H1D33_20020 [mtrB]/H1D33_22530 [mtrB] activates mtrA/H1D33_22525 [mtrA] by phosphorylation.
- mtrA/H1D33_22525 [mtrA] induces expression of dnaA.
- H1D33_13690 [glnD] activates H1D33_13685 [glnB].
- H1D33_06070 [vanSAc] activates H1D33_06065 [vanRAc] by phosphorylation.
- H1D33_06065 [vanRAc] induces expression of H1D33_22580 [vanX] and H1D33_19255 [vanJ].

[Genes]
- H1D33_04275: ATP-binding protein [K07768; EC 2.7.13.3]
- H1D33_04270: response regulator transcription factor [K07776]
- pstS (H1D33_04500): phosphate ABC transporter substrate-binding protein PstS [K02040]
- H1D33_09730: DUF4118 domain-containing protein [K07646; EC 2.7.13.3]
- H1D33_09735: response regulator [K07667]
- kdpA (H1D33_09715): potassium-transporting ATPase subunit KdpA [K01546]
- kdpB (H1D33_09720): potassium-transporting ATPase subunit KdpB [K01547; EC 7.2.2.6]
- H1D33_09725: potassium-transporting ATPase subunit C [K01548]
- H1D33_20545: tripartite tricarboxylate transporter permease [K07793]
- H1D33_20540: tripartite tricarboxylate transporter TctB family protein [K07794]
- H1D33_20535: tripartite tricarboxylate transporter substrate binding protein [K07795]
- H1D33_27125: COX15/CtaA family protein [K02259; EC 1.17.99.9]
- H1D33_01555: trypsin-like peptidase domain-containing protein [K08372; EC 3.4.21.-]
- H1D33_09985: trypsin-like peptidase domain-containing protein [K08372; EC 3.4.21.-]
- H1D33_13365: trypsin-like peptidase domain-containing protein [K08372; EC 3.4.21.-]
- mtrB (H1D33_11645): MtrAB system histidine kinase MtrB [K07654; EC 2.7.13.3]
- H1D33_20020: HAMP domain-containing sensor histidine kinase [K07654; EC 2.7.13.3]
- H1D33_22530: HAMP domain-containing sensor histidine kinase [K07654; EC 2.7.13.3]
- mtrA (H1D33_11640): MtrAB system response regulator MtrA [K07670]
- H1D33_22525: response regulator transcription factor [K07670]
- dnaA (H1D33_06920): chromosomal replication initiator protein DnaA [K02313]
- H1D33_06070: HAMP domain-containing sensor histidine kinase [K18351; EC 2.7.13.3]
- H1D33_06065: response regulator transcription factor [K18352]
- H1D33_22580: M15 family metallopeptidase [K08641; EC 3.4.13.22]
- H1D33_19255: endonuclease/exonuclease/phosphatase family protein [K18353]
- H1D33_24730: lantibiotic dehydratase [K20483; EC 3.13.2.4]
- H1D33_24725: lanthionine synthetase C family protein [K20484; EC 3.13.2.4]
- H1D33_05035: S8 family serine peptidase [K20486; EC 3.4.21.-]
- H1D33_10040: CoA ester lyase [K01644; EC 4.1.3.34]
- H1D33_01650: NADP-dependent malic enzyme [K00027; EC 1.1.1.38]
- H1D33_14600: NAD-dependent malic enzyme [K00027; EC 1.1.1.38]
- H1D33_00630: response regulator transcription factor [K07684]
- H1D33_18315: histidine kinase [K07778; EC 2.7.13.3]
- H1D33_22775: histidine kinase [K07778; EC 2.7.13.3]
- H1D33_29320: sensor histidine kinase [K07778; EC 2.7.13.3]
- H1D33_18320: response regulator transcription factor [K07693]
- H1D33_20110: response regulator transcription factor [K07693]
- H1D33_20115: response regulator transcription factor [K07693]
- H1D33_22770: response regulator transcription factor [K07693]
- H1D33_29315: response regulator transcription factor [K07693]
- H1D33_15360: GAF domain-containing sensor histidine kinase [K07682; EC 2.7.13.3]
- H1D33_15355: response regulator transcription factor [K07695]
- H1D33_08095: CpaF/VirB11 family protein [K02283; EC 7.4.2.8]
- H1D33_08970: TadA family conjugal transfer-associated ATPase [K02283; EC 7.4.2.8]
- H1D33_08090: type II secretion system F family protein [K12510]
- H1D33_08085: type II secretion system F family protein [K12511]
- H1D33_08980: type II secretion system F family protein [K12511]
- H1D33_13690: [protein-PII] uridylyltransferase [K00990; EC 2.7.7.59]
- H1D33_13685: P-II family nitrogen regulator [K04751]
- H1D33_14060: glutamine synthetase family protein [K01915; EC 6.3.1.2]
- glnA (H1D33_18635): type I glutamate--ammonia ligase [K01915; EC 6.3.1.2]
- glnA (H1D33_28675): type I glutamate--ammonia ligase [K01915; EC 6.3.1.2]
- glnA (H1D33_28745): type I glutamate--ammonia ligase [K01915; EC 6.3.1.2]
- H1D33_01015: acetyl-CoA C-acetyltransferase [K00626; EC 2.3.1.9]
- H1D33_07795: acetyl-CoA C-acetyltransferase [K00626; EC 2.3.1.9]
- H1D33_11170: acetyl-CoA C-acetyltransferase [K00626; EC 2.3.1.9]
- H1D33_17405: cation:dicarboxylase symporter family transporter [K11103]
- H1D33_05515: Crp/Fnr family transcriptional regulator [K10914]
- H1D33_28265: Crp/Fnr family transcriptional regulator [K10914]
- H1D33_10605: cytochrome ubiquinol oxidase subunit I [K00425; EC 7.1.1.7]
- H1D33_21540: cytochrome ubiquinol oxidase subunit I [K00425; EC 7.1.1.7]
- H1D33_10600: cytochrome d ubiquinol oxidase subunit II [K00426; EC 7.1.1.7]
- cydB (H1D33_21545): cytochrome d ubiquinol oxidase subunit II [K00426; EC 7.1.1.7]
- H1D33_01230: phosphotyrosine protein phosphatase [K25307; EC 3.1.3.48]
- H1D33_22635: low molecular weight phosphatase family protein [K25307; EC 3.1.3.48]
- H1D33_16705: nucleotide sugar dehydrogenase [K02472; EC 1.1.1.336]
- H1D33_25150: RICIN domain-containing protein [K01051; EC 3.1.1.11]
- H1D33_25155: pectinesterase family protein [K01051; EC 3.1.1.11]
- H1D33_14570: cellulase family glycosylhydrolase [K01179; EC 3.2.1.4]
- H1D33_15215: glycoside hydrolase family 9 protein [K01179; EC 3.2.1.4]
- H1D33_15910: cellulase family glycosylhydrolase [K01179; EC 3.2.1.4]
- H1D33_16980: glycoside hydrolase family 9 protein [K01179; EC 3.2.1.4]
- H1D33_24850: cellulase family glycosylhydrolase [K01179; EC 3.2.1.4]
- H1D33_26270: Ig-like domain-containing protein [K01179; EC 3.2.1.4]
- H1D33_00940: glycoside hydrolase family 6 protein [K19668; EC 3.2.1.91]

Name of this pathway: Two-component system - Micromonospora robiginosa
KEGG pathway mfeu02020
Class: Environmental Information Processing > Signal transduction
